Cobalamin transport and metabolism - Thermoleptolyngbya oregonensis
KEGG pathway tog04980
Organism: Thermoleptolyngbya oregonensis (Prokaryotes > Bacteria > Cyanobacteriota > Thermoleptolyngbya)
Derived from the reference map by orthology, which does not show that the pathway is active here.
Class: Organismal Systems > Digestive system

## Interactions and regulation (reference wiring, genes placed by orthology)
* HNI00_14805 [MMAB] activates Cob(II)alamin by binding.

## Genes
* HNI00_14805: P-loop NTPase family protein [K00798; EC 2.5.1.17]
* metH (HNI00_17615): methionine synthase [K00548; EC 2.1.1.13]
